Pyridoxine 5'-phosphate biosynthesis in Ectopseudomonas guguanensis

Class: Cofactor biosynthesis. Proteins placed by automatic annotation (unreviewed entries).

Sub-pathway: pyridoxine 5'-phosphate from D-erythrose 4-phosphate
Step 2 of 5: 4-phosphoerythronate dehydrogenase (EC 1.1.1.290). Genes: pdxB (SAMN05216213_106150, A0A1H0W0Q5)
  4-phospho-D-erythronate + NAD(+) = (R)-3-hydroxy-2-oxo-4-phosphooxybutanoate + NADH + H(+) [RHEA:18829]
Step 3 of 5: phosphoserine transaminase (EC 2.6.1.52). Genes: serC (SAMN05216213_106215, A0A1H0W3X9)
  O-phospho-L-serine + 2-oxoglutarate = 3-phosphooxypyruvate + L-glutamate [RHEA:14329]
  4-(phosphooxy)-L-threonine + 2-oxoglutarate = (R)-3-hydroxy-2-oxo-4-phosphooxybutanoate + L-glutamate [RHEA:16573]
Step 4 of 5: 4-hydroxythreonine-4-phosphate dehydrogenase (EC 1.1.1.262). Genes: pdxA (SAMN05216213_11836, A0A1H0XH20)
  4-(phosphooxy)-L-threonine + NAD(+) = 3-amino-2-oxopropyl phosphate + CO2 + NADH [RHEA:32275]
Step 5 of 5: pyridoxine 5'-phosphate synthase (EC 2.6.99.2). Genes: pdxJ (SAMN05216213_101355, A0A1H0KPM0)
  3-amino-2-oxopropyl phosphate + 1-deoxy-D-xylulose 5-phosphate = pyridoxine 5'-phosphate + phosphate + 2 H2O + H(+) [RHEA:15265]
